Organism: Phragmitibacter flavus. Proteins placed by automatic annotation (unreviewed entries).

Sub-pathway: L-valine from pyruvate
Step 1 of 4: acetolactate synthase (EC 2.2.1.6). Genes: ilvB (FEM03_04450, A0A5R8KIA7), ilvN (FEM03_04465, A0A5R8KKK0)
  2 pyruvate + H(+) = (2S)-2-acetolactate + CO2 [RHEA:25249]
Step 2 of 4: ketol-acid reductoisomerase (NADP(+)) (EC 1.1.1.86); ketol-acid reductoisomerase [NAD(P)(+)] (EC 1.1.1.383). Genes: ilvC (FEM03_05750, A0A5R8KH84)
  (2R)-2,3-dihydroxy-3-methylbutanoate + NADP(+) = (2S)-2-acetolactate + NADPH + H(+) [RHEA:22068]
  (2R,3R)-2,3-dihydroxy-3-methylpentanoate + NADP(+) = (S)-2-ethyl-2-hydroxy-3-oxobutanoate + NADPH + H(+) [RHEA:13493]
Step 3 of 4: dihydroxy-acid dehydratase (EC 4.2.1.9). Genes: ilvD (FEM03_07810, A0A5R8KGJ1)
  (2R,3R)-2,3-dihydroxy-3-methylpentanoate = (S)-3-methyl-2-oxopentanoate + H2O [RHEA:27694]
  (2R)-2,3-dihydroxy-3-methylbutanoate = 3-methyl-2-oxobutanoate + H2O [RHEA:24809]
Step 4 of 4: branched-chain-amino-acid transaminase (EC 2.6.1.42). Genes: ilvE (FEM03_04475, A0A5R8KI40)
  L-leucine + 2-oxoglutarate = 4-methyl-2-oxopentanoate + L-glutamate [RHEA:18321]
  L-isoleucine + 2-oxoglutarate = (S)-3-methyl-2-oxopentanoate + L-glutamate [RHEA:24801]
  L-valine + 2-oxoglutarate = 3-methyl-2-oxobutanoate + L-glutamate [RHEA:24813]

Pathway: L-valine biosynthesis (amino-acid biosynthesis) in Phragmitibacter flavus.
